Phytohormone action > abscisic acid > biosynthesis > zeaxanthin epoxidase (ABA1)
Oryza sativa ssp. indica, MapMan bin assignment (PLAZA 5.0)

Identifier: 11.1.1.1
Parent bin: Phytohormone action > abscisic acid > biosynthesis

Genes assigned to this bin (1):
- OsR498G0408664300.01
